Clusters of the STRING functional association network
Organism: Juglans regia

Mixed, incl. Domain of unknown function (DUF569), and Cellular response to hexose stimulus: LOC108984667, LOC108985377, LOC108990121, LOC108998959, LOC109009333, LOC109021399, LOC109021613
Mixed, incl. FIST, C-domain, and Transcription factor AIB/MYC-like: LOC108980915, LOC108981561, LOC108996012, LOC108997080, LOC108999099
Mixed, incl. Domain of unknown function, and AUX/IAA protein: LOC108982417, LOC108982811, LOC108983632, LOC108984490, LOC108985560, LOC108986231, LOC108987471, LOC108988297, LOC108989502, LOC108989503, LOC108990508, LOC108991764, LOC108996290, LOC108997482, LOC108997922, LOC108998542, LOC108998918, LOC109001921, LOC109004084, LOC109005147, LOC109005649, LOC109005887, LOC109008506, LOC109011347, LOC109011815, LOC109011897, LOC109012539, LOC109012987, LOC109013049, LOC109013218, LOC109014803, LOC109016819, LOC109017122, LOC109019567, LOC109019874, LOC109021189, LOC109022218
Mixed, incl. Domain of unknown function, and Protein ROH1-like: LOC108982811, LOC108986231, LOC108987471, LOC108988297, LOC108989502, LOC108989503, LOC108996290, LOC108997482, LOC108997922, LOC108998542, LOC108998918, LOC109001921, LOC109004084, LOC109005147, LOC109011347, LOC109011897, LOC109012987, LOC109016819, LOC109017122, LOC109019874, LOC109022218
Mostly uncharacterized, incl. Protein ROH1-like, and QWRF family: LOC108982811, LOC108986231, LOC108987471, LOC108988297, LOC108996290, LOC108997482, LOC108997922, LOC108998918, LOC109004084, LOC109011347, LOC109011897, LOC109012987, LOC109016819, LOC109017122
Mixed, incl. Protein ROH1-like, and PGG domain: LOC108986231, LOC108988297, LOC108997482, LOC108997922, LOC108998918, LOC109004084, LOC109012987, LOC109016819
Mixed, incl. QWRF family, and GTD-binding domain: LOC108982811, LOC108987471, LOC108996290, LOC109011347, LOC109011897, LOC109017122
Mixed, incl. Heavy metal binding protein HIPP-like, and PGG domain: LOC108989502, LOC108998542, LOC109001921, LOC109005147, LOC109022218
Mixed, incl. AUX/IAA protein, and Protein BIG GRAIN 1-like: LOC108983632, LOC108984490, LOC108985560, LOC108990508, LOC109005649, LOC109005887, LOC109008506, LOC109011815, LOC109012539, LOC109013049, LOC109013218, LOC109014803, LOC109019567
Mixed, incl. Protein BIG GRAIN 1-like, and AUX/IAA protein: LOC108983632, LOC108985560, LOC109005887, LOC109008506, LOC109012539, LOC109013049, LOC109013218, LOC109019567
Mixed, incl. Protein BRANCHLESS TRICHOME-like, and Wall-associated receptor kinase, C-terminal: LOC108984490, LOC108990508, LOC109005649, LOC109011815, LOC109014803
Mixed, incl. Negative regulation of protein catabolic process, and Protein Networked (NET), actin-binding (NAB) domain: LOC108988292, LOC109004435, LOC109015176, LOC109017177, LOC109018557
Mostly uncharacterized, incl. Protein N-terminus binding, and Tumor necrosis factor receptor / nerve growth factor receptor repeats.: LOC108980822, LOC108981800, LOC108982546, LOC108986514, LOC108988188, LOC108991258, LOC108996078, LOC108996226, LOC108997705, LOC108998216, LOC108998372, LOC109000299, LOC109008139, LOC109013955, LOC109014021, LOC109014207, LOC109015926, LOC109018889, LOC109019094, LOC109019131
Mostly uncharacterized, incl. Protein N-terminus binding, and VQ motif-containing protein 5/9/14: LOC108980822, LOC108981800, LOC108986514, LOC108988188, LOC108991258, LOC108996226, LOC108997705, LOC108998216, LOC108998372, LOC109008139, LOC109013955, LOC109014021, LOC109014207, LOC109019131
Mixed, incl. QWRF family, and Protein Networked (NET), actin-binding (NAB) domain: LOC108986514, LOC108988188, LOC108996226, LOC108998372, LOC109014207
Mixed, incl. Protein N-terminus binding, and VQ motif-containing protein 5/9/14: LOC108980822, LOC108981800, LOC108997705, LOC109008139, LOC109014021, LOC109019131
Mixed, incl. Tumor necrosis factor receptor / nerve growth factor receptor repeats., and Cyclins are a family of proteins that control the progression of cells through the cell cycle by activating cyclin-dependent kinase (Cdk) enzymes.: LOC108982546, LOC108996078, LOC109000299, LOC109015926, LOC109018889
Mostly uncharacterized, incl. Extensin-like region, and Domain of unknown function DUF4219: LOC108981354, LOC108989626, LOC108989741, LOC108996229, LOC108997351, LOC108997580, LOC108998742, LOC108998960, LOC109001203, LOC109001228, LOC109001279, LOC109006506, LOC109007218, LOC109008489, LOC109008487, LOC109020787, LOC109021943
Mixed, incl. Extensin-like region, and Protein of unknown function DUF716: LOC108989626, LOC108989741, LOC108996229, LOC108997351, LOC108998742, LOC109001203, LOC109001279, LOC109006506
Mixed, incl. Domain of unknown function DUF4219, and G-box binding protein, multifunctional mosaic region: LOC108997580, LOC108998960, LOC109001228, LOC109007218, LOC109008489, LOC109008487, LOC109020787, LOC109021943
Mixed, incl. Golgin subfamily A member 5, and RING-H2 finger protein ATL20-22-like: LOC108984028, LOC108984585, LOC108987127, LOC109004422, LOC109006866, LOC109011466
Mixed, incl. Transcription factor TGA like domain, and SAM dependent carboxyl methyltransferase: LOC108989139, LOC109007981, LOC109008261, LOC109012157, LOC109015675
Domain associated at C-terminal with AAA, and Pollen sperm cell differentiation: LOC108993509, LOC108997437, LOC108999258, LOC108999259, LOC109021181
Mixed, incl. RING-H2 finger protein ATL20-22-like, and Positive regulation of long-day photoperiodism, flowering: LOC108992665, LOC108993791, LOC109005201, LOC109013128, LOC109019184
Mixed, incl. Cyclins are a family of proteins that control the progression of cells through the cell cycle by activating cyclin-dependent kinase (Cdk) enzymes., and GAG-pre-integrase domain: LOC108979928, LOC109001920, LOC109004066, LOC109004857, LOC109009114
Mixed, incl. C-JID domain, and Seed dormancy control: LOC109002263, LOC109011303, LOC109017894, LOC109018019, LOC109022235
EXS family, and Domain of unknown function (DUF4219): LOC108990281, LOC108990291, LOC108992922, LOC109000378, LOC109000379, LOC109008504
Mostly uncharacterized, incl. Transcription factor BIM1/2/3, and Drought induced 19 protein (Di19), zinc-binding: LOC108980950, LOC108983343, LOC108985575, LOC108986693, LOC108987817, LOC108990561, LOC108993402, LOC108993486, LOC108998410, LOC108998678, LOC109000035, LOC109000173, LOC109002686, LOC109003132, LOC109003483, LOC109004595, LOC109006846, LOC109007655, LOC109007833, LOC109008464, LOC109009668, LOC109011667, LOC109012487, LOC109012847, LOC109014492, LOC109014637, LOC109015616, LOC109017344, LOC109018205, LOC109018950, LOC109021586
Mostly uncharacterized, incl. Drought induced 19 protein (Di19), zinc-binding, and CCAAT/enhancer-binding protein C/EBP: LOC108983343, LOC108985575, LOC108987817, LOC108993402, LOC109000035, LOC109002686, LOC109003483, LOC109004595, LOC109007655, LOC109009668, LOC109011667, LOC109012847, LOC109014492, LOC109014637, LOC109015616, LOC109018205, LOC109018950
Mixed, incl. Drought induced 19 protein (Di19), zinc-binding, and CCAAT/enhancer-binding protein C/EBP: LOC108983343, LOC108985575, LOC108993402, LOC109002686, LOC109003483, LOC109007655, LOC109009668, LOC109011667, LOC109012847, LOC109014637, LOC109018205, LOC109018950
Mixed, incl. Drought induced 19 protein (Di19), zinc-binding, and Peptidyl-threonine dephosphorylation: LOC108983343, LOC108985575, LOC109002686, LOC109003483, LOC109007655, LOC109009668, LOC109018205
Mixed, incl. CCAAT/enhancer-binding protein C/EBP, and Proximal/distal pattern formation: LOC108993402, LOC109011667, LOC109012847, LOC109014637, LOC109018950
Mixed, incl. OST-HTH associated domain, and Interferon-related developmental regulator (IFRD): LOC108987817, LOC109000035, LOC109004595, LOC109014492, LOC109015616
Mixed, incl. Transcription factor BIM1/2/3, and Trihelix transcription factor ASIL1/2-like: LOC108980950, LOC108986693, LOC108990561, LOC108993486, LOC108998410, LOC108998678, LOC109000173, LOC109003132, LOC109006846, LOC109007833, LOC109008464, LOC109012487, LOC109017344, LOC109021586
Mixed, incl. Transcription factor BIM1/2/3, and Protein CHUP1-like: LOC108993486, LOC108998678, LOC109000173, LOC109008464, LOC109021586
Trihelix transcription factor ASIL1/2-like, and HAT (Half-A-TPR) repeat: LOC108980950, LOC108990561, LOC108998410, LOC109006846, LOC109017344
Mostly uncharacterized, incl. B3 domain-containing transcription factor LEC2-like, and DNA binding domain with preference for A/T rich regions: LOC108980891, LOC108980889, LOC108980968, LOC108980964, LOC108981613, LOC108981856, LOC108983852, LOC108984012, LOC108985641, LOC108985946, LOC108986888, LOC108988986, LOC108990656, LOC108990717, LOC108991752, LOC108991951, LOC108992848, LOC108992847, LOC108993098, LOC108993630, LOC108993859, LOC108994154, LOC108994577, LOC108995712, LOC108997082, LOC108998158, LOC108999160, LOC109000286, LOC109001102, LOC109001833, LOC109002447, LOC109004274, LOC109005331, LOC109005915, LOC109006057, LOC109008866, LOC109010984, LOC109016497, LOC109016487, LOC109017411, LOC109021512
Mixed, incl. B3 domain-containing transcription factor LEC2-like, and Zein-binding: LOC108980891, LOC108980889, LOC108980968, LOC108981613, LOC108983852, LOC108984012, LOC108985946, LOC108986888, LOC108990656, LOC108990717, LOC108991752, LOC108991951, LOC108992847, LOC108993098, LOC108993630, LOC108994154, LOC108994577, LOC108997082, LOC108999160, LOC109000286, LOC109001833, LOC109004274, LOC109005915, LOC109006057, LOC109008866
Mixed, incl. B3 domain-containing transcription factor LEC2-like, and Zein-binding: LOC108980889, LOC108981613, LOC108983852, LOC108984012, LOC108985946, LOC108986888, LOC108990717, LOC108991752, LOC108991951, LOC108992847, LOC108993098, LOC108994577, LOC108999160, LOC109000286, LOC109001833, LOC109004274, LOC109006057, LOC109008866
Mixed, incl. Zein-binding, and Cilium: LOC108980889, LOC108984012, LOC108985946, LOC108986888, LOC108991951, LOC108992847, LOC108993098, LOC108994577, LOC108999160, LOC109000286, LOC109004274, LOC109008866
